tetrapyrrole biosynthesis I (from glutamate)

Organism: Amborella trichopoda
Source: AmborellaCyc enzyme list, placed on PMN pathways by enzyme name (computationally predicted pathway/genome database)

Steps:
1. a tRNAglu + L-glutamate + ATP => an L-glutamyl-[tRNAGlu] + diphosphate + AMP (EC 6.1.1.17; GLURS-RXN)
   no enzyme is linked to this step in the database
2. an L-glutamyl-[tRNAGlu] + NADPH + H+ => (S)-4-amino-5-oxopentanoate + NADP+ + a tRNAglu (EC 1.2.1.70; GLUTRNAREDUCT-RXN)
   enzyme: glutamyl-tRNA reductase, encoded by V1.0_SCAFFOLD00004.194, V1.0_SCAFFOLD00109.142, V1.0_SCAFFOLD00109.143
3. (S)-4-amino-5-oxopentanoate => 5-aminolevulinate (EC 5.4.3.8; GSAAMINOTRANS-RXN)
   enzyme: glutamate-1-semialdehyde aminotransferase, encoded by V1.0_SCAFFOLD00016.180
4. 2 5-aminolevulinate => H+ + 2 H2O + porphobilinogen (EC 4.2.1.24; PORPHOBILSYNTH-RXN)
   enzyme: porphobilinogen synthase, encoded by V1.0_SCAFFOLD00006.214
5. 4 porphobilinogen + H2O => preuroporphyrinogen + 4 ammonium (EC 2.5.1.61; OHMETHYLBILANESYN-RXN)
   enzyme: hydroxymethylbilane synthase, encoded by V1.0_SCAFFOLD00032.57
6. preuroporphyrinogen => uroporphyrinogen-III + H2O (EC 4.2.1.75; UROGENIIISYN-RXN)
   enzyme: uroporphyrinogen-III synthase, encoded by V1.0_SCAFFOLD00123.1

Genes (7): V1.0_SCAFFOLD00004.194, V1.0_SCAFFOLD00109.142, V1.0_SCAFFOLD00109.143, V1.0_SCAFFOLD00016.180, V1.0_SCAFFOLD00006.214, V1.0_SCAFFOLD00032.57, V1.0_SCAFFOLD00123.1

Identifier: PWY-5188
Pathway class: Tetrapyrrole Biosynthesis
Part of: superpathay of heme b biosynthesis from glutamate
Linked pathways: uroporphyrinogen-III -> heme b biosynthesis II (oxygen-independent) -> siroheme biosynthesis
Evidence in the reference record: experimental

Summary (from the reference record of this pathway):
Tetrapyrroles are compounds whose molecules have four rings of the pyrrole type, generally linked together by single-atom bridges between the alpha positions of the five-membered pyrrole rings. Tetrapyrroles function as a metal-binding cofactor in many important enzymes, proteins and pigments, such as heme, chlorophyll, cobalamine (vitamin B12), siroheme, and cofator F430. The biosynthesis of all of these cofactors start in a similar manner, with the production of the intermediate uroporphyrinogen-III. This intermediate is an important branch point: its methylation directs it toward siroheme, cobalamin or cofactor F430 synthesis, while decarboxylation directs it toward the synthesis of heme and chlorophyll [PMID 14633982]. The tetrapyrrole biosynthetic pathway shown here, which starts with glutamate, is found in plants, many bacteria (including Escherichia coli), and the archaea. The bisynthetic pathway proceed proceed through the important intermediate uroporphyrinogen-III, which is a major branch point that leads to biosynthesis of different tetrapyrrole compounds.
